Pentose phosphate pathway in Pseudomonas poae

Class: Carbohydrate degradation. Proteins placed by automatic annotation (unreviewed entries).

Sub-pathway: D-ribose 5-phosphate from D-ribulose 5-phosphate (non-oxidative stage)
Step 1 of 1: ribose-5-phosphate isomerase (EC 5.3.1.6). Genes: rpiA (CQZ99_13510, A0A2S9ESI3)
  aldehydo-D-ribose 5-phosphate = D-ribulose 5-phosphate [RHEA:14657]

Sub-pathway: D-glyceraldehyde 3-phosphate and beta-D-fructose 6-phosphate from D-ribose 5-phosphate and D-xylulose 5-phosphate (non-oxidative stage)
Step 2 of 3: transaldolase (EC 2.2.1.2). Genes: tal (CQZ99_10920, A0A2S9ETX2)
  D-sedoheptulose 7-phosphate + D-glyceraldehyde 3-phosphate = D-erythrose 4-phosphate + beta-D-fructose 6-phosphate [RHEA:17053]

Sub-pathway: D-ribulose 5-phosphate from D-glucose 6-phosphate (oxidative stage)
Step 1 of 3: glucose-6-phosphate dehydrogenase (NADP(+)) (EC 1.1.1.49); glucose-6-phosphate dehydrogenase [NAD(P)(+)] (EC 1.1.1.363). Genes: zwf (CQZ99_13200, A0A2S9ET47), zwf (CQZ99_04045, A0A2S9EYB6)
  D-glucose 6-phosphate + NADP(+) = 6-phospho-D-glucono-1,5-lactone + NADPH + H(+) [RHEA:15841]
Step 2 of 3: 6-phosphogluconolactonase (EC 3.1.1.31). Genes: pgl (CQZ99_04050, A0A2S9EYF0)
  6-phospho-D-glucono-1,5-lactone + H2O = 6-phospho-D-gluconate + H(+) [RHEA:12556]

Not placed at a step:
Other members. Genes: gnd (CQZ99_13205, A0A2S9ET65)
